# Viral life cycle - HIV-1 - Mycolicibacterium hassiacum
KEGG pathway mhas03250
Organism: Mycolicibacterium hassiacum (Prokaryotes > Bacteria > Actinomycetota > Mycolicibacterium)
Projected from a reference pathway through KEGG orthologs, so not all of it need apply to this organism.
Class: Genetic Information Processing > Information processing in viruses

[Genes]
ppiA (MHAS_04213): Peptidyl-prolyl cis-trans isomerase A [K03767; EC 5.2.1.8]
